Organism: Lacicoccus alkaliphilus DSM 16010. Proteins placed by automatic annotation (unreviewed entries).

Sub-pathway: 1,4-dihydroxy-2-naphthoate from chorismate
Step 2 of 7: 2-succinyl-5-enolpyruvyl-6-hydroxy-3-cyclohexene-1-carboxylic-acid synthase (EC 2.2.1.9). Genes: menD (SAMN02745189_00118, A0A1M7ADK4)
  isochorismate + 2-oxoglutarate + H(+) = 5-enolpyruvoyl-6-hydroxy-2-succinyl-cyclohex-3-ene-1-carboxylate + CO2 [RHEA:25593]
Step 3 of 7: 2-succinyl-6-hydroxy-2,4-cyclohexadiene-1-carboxylate synthase (EC 4.2.99.20). Genes: menH (SAMN02745189_00119, A0A1M7ADH1)
  5-enolpyruvoyl-6-hydroxy-2-succinyl-cyclohex-3-ene-1-carboxylate = (1R,6R)-6-hydroxy-2-succinyl-cyclohexa-2,4-diene-1-carboxylate + pyruvate [RHEA:25597]
Step 4 of 7: o-succinylbenzoate synthase (EC 4.2.1.113). Genes: menC (SAMN02745189_02109, A0A1M7IIW0)
  (1R,6R)-6-hydroxy-2-succinyl-cyclohexa-2,4-diene-1-carboxylate = 2-succinylbenzoate + H2O [RHEA:10196]
Step 5 of 7: o-succinylbenzoate--CoA ligase (EC 6.2.1.26). Genes: menE (SAMN02745189_00121, A0A1M7ADT7)
  2-succinylbenzoate + ATP + CoA = 2-succinylbenzoyl-CoA + AMP + diphosphate [RHEA:17009]
Step 6 of 7: 1,4-dihydroxy-2-naphthoyl-CoA synthase (EC 4.1.3.36). Genes: menB (SAMN02745189_00120, A0A1M7ADT0)
  2-succinylbenzoyl-CoA + H(+) = 1,4-dihydroxy-2-naphthoyl-CoA + H2O [RHEA:26562]

Pathway: 1,4-dihydroxy-2-naphthoate biosynthesis (quinol/quinone metabolism) in Lacicoccus alkaliphilus DSM 16010.
